Coenzyme metabolism > chlorophyll metabolism > chlorophyll catabolism > PAO-phyllobilin pathway > pheophorbide a oxygenase (PAO)
Daucus carota, MapMan bin assignment (PLAZA 5.0)

Identifier: 7.13.2.5.3
Parent bin: Coenzyme metabolism > chlorophyll metabolism > chlorophyll catabolism > PAO-phyllobilin pathway

Genes assigned to this bin (1):
- DCAR_022680
